A KEGG organism pathway
Organism: Sporosarcina thermotolerans (Prokaryotes > Bacteria > Bacilli > Sporosarcina)
Genes are placed on KEGG's reference pathway by orthology. The organism may not use every step.
Only part of this genome's gene assignments is listed here.

Genes:
QNH10_04430: DNA-directed RNA polymerase subunit alpha [K03040; EC 2.7.7.6]
rpoZ (QNH10_11505): DNA-directed RNA polymerase subunit omega [K03060; EC 2.7.7.6]

Name of this pathway: RNA polymerase - Sporosarcina thermotolerans
KEGG pathway stho03020
Class: Genetic Information Processing > Transcription
